Organism: Zea mays
Source: MapMan bin assignment (PLAZA 5.0)

Genes assigned to this bin (3):
- LOC100282885 (elongation factor 1-delta 1)
- LOC100280557 (elongation factor 1-beta)
- LOC100283380 (elongation factor 1-delta 1)

MapMan bin: Protein biosynthesis > translation elongation > eEF1 aminoacyl-tRNA binding factor activity > eEF1B eEF1A-GDP-recycling complex > component eEF1B-beta/-delta
Identifier: 17.5.1.2.1
Parent bin: Protein biosynthesis > translation elongation > eEF1 aminoacyl-tRNA binding factor activity > eEF1B eEF1A-GDP-recycling complex
